L-arginine biosynthesis in Marinoscillum furvescens DSM 4134

Class: Amino-acid biosynthesis. Proteins placed by automatic annotation (unreviewed entries).

Sub-pathway: N(2)-acetyl-L-ornithine from L-glutamate
Step 1 of 4: amino-acid N-acetyltransferase (EC 2.3.1.1); glutamate N-acetyltransferase (EC 2.3.1.35). Genes: argJ (C7460_10642, A0A3D9L424)
  L-glutamate + acetyl-CoA = N-acetyl-L-glutamate + CoA + H(+) [RHEA:24292]
  N(2)-acetyl-L-ornithine + L-glutamate = N-acetyl-L-glutamate + L-ornithine [RHEA:15349]
Step 2 of 4: acetylglutamate kinase (EC 2.7.2.8). Genes: argB (C7460_12640, A0A3D9KY89), argB (C7460_10645, A0A3D9L3W5)
  N-acetyl-L-glutamate + ATP = N-acetyl-L-glutamyl 5-phosphate + ADP [RHEA:14629]
Step 3 of 4: N-acetyl-gamma-glutamyl-phosphate reductase (EC 1.2.1.38). Genes: argC (C7460_12637, A0A3D9KX72), argC (C7460_10643, A0A3D9L5W4)
  N-acetyl-L-glutamate 5-semialdehyde + phosphate + NADP(+) = N-acetyl-L-glutamyl 5-phosphate + NADPH + H(+) [RHEA:21588]
Step 4 of 4: acetylornithine transaminase (EC 2.6.1.11). Genes: argD (C7460_10644, A0A3D9L685)
  N(2)-acetyl-L-ornithine + 2-oxoglutarate = N-acetyl-L-glutamate 5-semialdehyde + L-glutamate [RHEA:18049]

Sub-pathway: carbamoyl phosphate from bicarbonate
Step 1 of 1: carbamoyl-phosphate synthase (glutamine-hydrolyzing) (EC 6.3.5.5). Genes: carA (C7460_10884, A0A3D9L476)
  hydrogencarbonate + L-glutamine + 2 ATP + H2O = carbamoyl phosphate + L-glutamate + 2 ADP + phosphate + 2 H(+) [RHEA:18633]
  L-glutamine + H2O = L-glutamate + NH4(+) [RHEA:15889]

Sub-pathway: L-arginine from L-ornithine and carbamoyl phosphate
Step 3 of 3: argininosuccinate lyase (EC 4.3.2.1). Genes: argH (C7460_12642, A0A3D9KYZ8)
  2-(N(omega)-L-arginino)succinate = fumarate + L-arginine [RHEA:24020]

Not placed at a step:
Member: N-succinylornithine carbamoyltransferase (EC 2.1.3.11). Genes: argF' (C7460_12639, A0A3D9KX33)
  N(2)-succinyl-L-ornithine + carbamoyl phosphate = N(2)-succinyl-L-citrulline + phosphate + H(+) [RHEA:25884]
Other members. Genes: C7460_12636 (A0A3D9KX32)
